AGORA2 Nevskia ramosa DSM 11499: Galactose metabolism
Organism: Nevskia ramosa DSM 11499
3 reactions and 5 genes.
Reactions are grouped by the subsystem they have in other AGORA2 strains.

reaction | equation | compartment | EC | gene rule | PMID
2-dehydro-3-deoxy-6-phosphogalactonate aldolase | 2-Dehydro-3-deoxy-D-galactonate 6-phosphate ⇌ Glyceraldehyde 3-phosphate + Pyruvate | cytoplasm | 4.1.2.21 | g.207204.CDS.1135 | -
UTP-Glucose-1-Phosphate Uridylyltransferase | D-Glucose 1-phosphate + H+ + UTP ⇌ Diphosphate + UDPglucose | cytoplasm | 2.7.7.9 | g.207204.CDS.173 | -
UDPglucose 4-Epimerase | UDPglucose ⇌ UDP-D-galactose(2-) | cytoplasm | 5.1.3.2 | g.207204.CDS.1507 or g.207204.CDS.2337 or g.207204.CDS.1035 | -